PpGpp biosynthesis in Weissella paramesenteroides ATCC 33313

Class: Purine metabolism. Proteins placed by automatic annotation (unreviewed entries).

Sub-pathway: ppGpp from GTP
Step 1 of 2: GTP diphosphokinase (EC 2.7.6.5). Genes: relA (HMPREF0877_1572, C5RC76)
  GTP + ATP = guanosine 3'-diphosphate 5'-triphosphate + AMP [RHEA:22088]

Not placed at a step:
Other members. Genes: HMPREF0877_0644 (C5R9J9), HMPREF0877_1260 (C5RBB4)
